# Amino sugar and nucleotide sugar metabolism - Yersinia entomophaga
KEGG pathway yeg00520
Organism: Yersinia entomophaga (Prokaryotes > Bacteria > Enterobacteria > Yersinia)
Projected from a reference pathway through KEGG orthologs, so not all of it need apply to this organism.
Class: Metabolism > Carbohydrate metabolism

UDP-MurNAc biosynthesis, Fru-6P => UDP-MurNAc (module M00995, complete in this genome):
(1) D-Fructose 6-phosphate => D-Glucosamine 6-phosphate. L-Glutamine + D-Fructose 6-phosphate <=> L-Glutamate + D-Glucosamine 6-phosphate (R00768, EC 2.6.1.16). Catalysed by glutamine---fructose-6-phosphate transaminase (isomerizing): PL78_12545.
(2) D-Glucosamine 6-phosphate <=> alpha-D-Glucosamine 1-phosphate. alpha-D-Glucosamine 1-phosphate <=> D-Glucosamine 6-phosphate (R02060, EC 5.4.2.10). Catalysed by phosphoglucosamine mutase: glmM (PL78_13070).
(3) alpha-D-Glucosamine 1-phosphate => N-Acetyl-alpha-D-glucosamine 1-phosphate. Acetyl-CoA + alpha-D-Glucosamine 1-phosphate <=> CoA + N-Acetyl-alpha-D-glucosamine 1-phosphate (R05332, EC 2.3.1.157). Catalysed by bifunctional UDP-N-acetylglucosamine pyrophosphorylase / glucosamine-1-phosphate N-acetyltransferase: glmU (PL78_12550).
(4) N-Acetyl-alpha-D-glucosamine 1-phosphate => UDP-N-acetyl-alpha-D-glucosamine. UTP + N-Acetyl-alpha-D-glucosamine 1-phosphate <=> Diphosphate + UDP-N-acetyl-alpha-D-glucosamine (R00416, EC 2.7.7.23). Catalysed by bifunctional UDP-N-acetylglucosamine pyrophosphorylase / glucosamine-1-phosphate N-acetyltransferase: glmU.
(5) UDP-N-acetyl-alpha-D-glucosamine => UDP-N-acetyl-3-(1-carboxyvinyl)-D-glucosamine. Phosphoenolpyruvate + UDP-N-acetyl-alpha-D-glucosamine <=> UDP-N-acetyl-3-(1-carboxyvinyl)-D-glucosamine + Orthophosphate (R00660, EC 2.5.1.7). Catalysed by UDP-N-acetylglucosamine 1-carboxyvinyltransferase: PL78_10465.
(6) UDP-N-acetyl-3-(1-carboxyvinyl)-D-glucosamine => UDP-N-acetylmuramate. UDP-N-acetylmuramate + NAD+ <=> UDP-N-acetyl-3-(1-carboxyvinyl)-D-glucosamine + NADH + H+ (R03191, EC 1.3.1.98). Catalysed by UDP-N-acetylmuramate dehydrogenase: murB (PL78_06960). Alternatively: UDP-N-acetylmuramate + NADP+ <=> UDP-N-acetyl-3-(1-carboxyvinyl)-D-glucosamine + NADPH + H+ (R03192, EC 1.3.1.98). Catalysed by UDP-N-acetylmuramate dehydrogenase: murB.

UDP-Glc biosynthesis, Glc => UDP-Glc (module M00549, complete in this genome):
(1) alpha-D-Glucose => alpha-D-Glucose 6-phosphate. ATP + alpha-D-Glucose <=> ADP + alpha-D-Glucose 6-phosphate (R01786, EC 2.7.1.2). Catalysed by glucokinase: glk (PL78_16140).
(2) alpha-D-Glucose 6-phosphate <=> D-Glucose 1-phosphate. D-Glucose 1-phosphate <=> alpha-D-Glucose 6-phosphate (R00959, EC 5.4.2.2). Catalysed by phosphoglucomutase: PL78_01330.
(3) D-Glucose 1-phosphate <=> UDP-glucose. UTP + D-Glucose 1-phosphate <=> Diphosphate + UDP-glucose (R00289, EC 2.7.7.9). Catalysed by UTP--glucose-1-phosphate uridylyltransferase: PL78_02215, PL78_02220; UTP---glucose-1-phosphate uridylyltransferase: PL78_03655.

GDP-Man biosynthesis, Fru-6P => GDP-Man (module M01000, complete in this genome):
(1) D-Fructose 6-phosphate <=> D-Mannose 6-phosphate. D-Mannose 6-phosphate <=> D-Fructose 6-phosphate (R00772, EC 5.3.1.8). Catalysed by mannose-6-phosphate isomerase: PL78_05200.
(2) D-Mannose 6-phosphate <=> D-Mannose 1-phosphate (R01818, EC 5.4.2.8). Catalysed by phosphomannomutase: PL78_00755.
(3) D-Mannose 1-phosphate <=> GDP-mannose. GTP + D-Mannose 1-phosphate <=> Diphosphate + GDP-mannose (R00885, EC 2.7.7.13). Catalysed by mannose-1-phosphate guanylyltransferase: PL78_03655; mannose-1-phosphate guanylyltransferase: cpsB (PL78_00745).

UDP-Gal biosynthesis, Gal => UDP-Gal (module M00554, complete in this genome):
(1) alpha-D-Galactose => alpha-D-Galactose 1-phosphate. ATP + alpha-D-Galactose <=> ADP + alpha-D-Galactose 1-phosphate (R01092, EC 2.7.1.6). Catalysed by galactokinase: PL78_01600.
(2) alpha-D-Galactose 1-phosphate <=> UDP-alpha-D-galactose. UDP-glucose + alpha-D-Galactose 1-phosphate <=> D-Glucose 1-phosphate + UDP-alpha-D-galactose (R00955, EC 2.7.7.12). Catalysed by UDPglucose--hexose-1-phosphate uridylyltransferase: PL78_01605.

Further reactions:
* 1,6-Anhydro-N-acetyl-beta-muramate => N-Acetylmuramic acid 6-phosphate. ATP + 1,6-Anhydro-N-acetyl-beta-muramate + H2O <=> ADP + N-Acetylmuramic acid 6-phosphate (R12755, EC 2.7.1.170). Catalysed by anhydro-N-acetylmuramic acid kinase: anmK (PL78_05810).
* UDP-glucose => UDP-glucuronate. UDP-glucose + H2O + 2 NAD+ <=> UDP-glucuronate + 2 NADH + 2 H+ (R00286, EC 1.1.1.22). Catalysed by UDPglucose 6-dehydrogenase: PL78_04795.
* N-Acetyl-D-glucosamine => N-Acetyl-D-glucosamine 6-phosphate. ATP + N-Acetyl-D-glucosamine <=> ADP + N-Acetyl-D-glucosamine 6-phosphate (R01201, EC 2.7.1.59). Catalysed by N-acetylglucosamine kinase: PL78_03230.
* UDP-glucose <=> UDP-alpha-D-galactose (R00291, EC 5.1.3.2). Catalysed by UDP-glucose 4-epimerase: PL78_01610.
* D-Glucosamine 6-phosphate => D-Fructose 6-phosphate. D-Glucosamine 6-phosphate + H2O <=> D-Fructose 6-phosphate + Ammonia (R00765, EC 3.5.99.6). Catalysed by glucosamine-6-phosphate deaminase: nagB (PL78_01270).
* UDP-N-acetyl-alpha-D-glucosamine <=> UDP-N-acetyl-D-mannosamine (R00420, EC 5.1.3.14). Catalysed by UDP-N-acetylglucosamine 2-epimerase (non-hydrolysing): PL78_07530.
* Chitin => N-Acetyl-D-glucosamine. Chitin + H2O <=> N-Acetyl-D-glucosamine + Chitin (R01206, EC 3.2.1.14). Catalysed by chitinase: PL78_03740, PL78_11910.
* N-Acetyl-D-mannosamine => N-Acetyl-D-mannosamine 6-phosphate. ATP + N-Acetyl-D-mannosamine <=> ADP + N-Acetyl-D-mannosamine 6-phosphate (R02705, EC 2.7.1.60). Catalysed by N-acylmannosamine kinase: PL78_15950.
* N-Acetyl-D-mannosamine 6-phosphate <=> N-Acetyl-D-glucosamine 6-phosphate. N-Acetyl-D-glucosamine 6-phosphate <=> N-Acetyl-D-mannosamine 6-phosphate (R02087, EC 5.1.3.9). Catalysed by N-acylglucosamine-6-phosphate 2-epimerase: PL78_15945.
* N-Acetyl-D-glucosamine 6-phosphate => D-Glucosamine 6-phosphate. N-Acetyl-D-glucosamine 6-phosphate + H2O <=> D-Glucosamine 6-phosphate + Acetate (R02059, EC 3.5.1.25). Catalysed by N-acetylglucosamine-6-phosphate deacetylase: nagA (PL78_01265).
* N-Acetyl-D-glucosamine => N-Acetyl-D-glucosamine 6-phosphate. Protein N(pi)-phospho-L-histidine + N-Acetyl-D-glucosamine <=> Protein histidine + N-Acetyl-D-glucosamine 6-phosphate (R05199, EC 2.7.1.193). Catalysed by sugar PTS system EIIA component: PL78_16020; N-acetylglucosamine PTS system EIICBA or EIICB component: PL78_01275.
* Chitin => Chitobiose. Chitin + H2O <=> Chitobiose + Chitin (R02334, EC 3.2.1.14). Catalysed by chitinase: PL78_03740, PL78_11910.
* Chitobiose => N-Acetyl-D-glucosamine. Chitobiose + H2O <=> 2 N-Acetyl-D-glucosamine (R00022, EC 3.2.1.52). Catalysed by beta-N-acetylhexosaminidase: PL78_03175; hexosaminidase: PL78_01295.
* N-Acetylmuramic acid 6-phosphate <=> N-Acetyl-D-glucosamine 6-phosphate. (R)-Lactate + N-Acetyl-D-glucosamine 6-phosphate <=> N-Acetylmuramic acid 6-phosphate + H2O (R08555, EC 4.2.1.126). Catalysed by N-acetylmuramic acid 6-phosphate etherase: murQ (PL78_15305).
* N-Acetylmuramate => N-Acetylmuramic acid 6-phosphate. N-Acetylmuramate + Protein N(pi)-phospho-L-histidine <=> N-Acetylmuramic acid 6-phosphate + Protein histidine (R08559, EC 2.7.1.192). Catalysed by sugar PTS system EIIA component: PL78_16020.
* alpha-D-Glucose 6-phosphate <=> beta-D-Fructose 6-phosphate (R02740, EC 5.3.1.9). Catalysed by glucose-6-phosphate isomerase: pgi (PL78_11035).
* alpha-D-Glucose 6-phosphate <=> D-Fructose 6-phosphate (R13199, EC 5.3.1.9). Catalysed by glucose-6-phosphate isomerase: pgi.
* D-Glucose 1-phosphate <=> ADP-glucose. ATP + D-Glucose 1-phosphate <=> Diphosphate + ADP-glucose (R00948, EC 2.7.7.27). Catalysed by glucose-1-phosphate adenylyltransferase: glgC (PL78_11795).
* D-Glucose 1-phosphate <=> CDP-glucose. CTP + D-Glucose 1-phosphate <=> Diphosphate + CDP-glucose (R00956, EC 2.7.7.33). Catalysed by glucose-1-phosphate cytidylyltransferase: PL78_00685.
* D-Mannose => D-Mannose 6-phosphate. Protein N(pi)-phospho-L-histidine + D-Mannose <=> Protein histidine + D-Mannose 6-phosphate (R02630, EC 2.7.1.191). Catalysed by mannose PTS system EIIAB component: PL78_18615; mannose PTS system EIIC component: PL78_18610; mannose PTS system EIID component: PL78_18605.
* GDP-L-fucose <=> GDP-4-dehydro-6-deoxy-D-mannose. GDP-L-fucose + NADP+ <=> GDP-4-dehydro-6-deoxy-D-mannose + NADPH + H+ (R05692, EC 1.1.1.271). Catalysed by GDP-L-fucose synthase: PL78_00735.
* D-Fructose => D-Fructose 6-phosphate. ATP + D-Fructose <=> ADP + D-Fructose 6-phosphate (R00760, EC 2.7.1.4). Catalysed by fructokinase: PL78_13480, PL78_06505.
* D-Glucose => alpha-D-Glucose 6-phosphate. Protein N(pi)-phospho-L-histidine + D-Glucose <=> Protein histidine + alpha-D-Glucose 6-phosphate (R02738, EC 2.7.1.199). Catalysed by sugar PTS system EIIA component: PL78_16020; glucose PTS system EIICB or EIICBA component: PL78_03150; maltose/glucose PTS system EIICB component: PL78_05180.

Other genes on the map:
* PL78_15940: N-acetylneuraminate lyase [K01639; EC 4.1.3.3]
* wecC (PL78_07525): UDP-N-acetyl-D-mannosamine dehydrogenase [K02472; EC 1.1.1.336]
* PL78_06100: UDP-4-amino-4-deoxy-L-arabinose formyltransferase [K10011; EC 2.1.2.13, 1.1.1.305]
* PL78_06110: UDP-4-amino-4-deoxy-L-arabinose-oxoglutarate aminotransferase [K07806; EC 2.6.1.87]
* PL78_06105: UDP phosphate 4-deoxy-4-formamido-L-arabinose transferase [K10012; EC 2.4.2.53]
* PL78_06095: 4-deoxy-4-formamido-L-arabinose-phospho-UDP deformylase [K13014; EC 3.5.1.-]
* PL78_00730: GDP-mannose 4,6-dehydratase [K01711; EC 4.2.1.47]
* PL78_00690: CDP-glucose 4,6-dehydratase [K01709; EC 4.2.1.45]
* PL78_00695: lipopolysaccharide biosynthesis protein RfbH [K12452; EC 1.17.1.1]
* PL78_00680: CDP-6-deoxy-delta-3,4-glucoseen reductase [K00523; EC 1.17.1.1]
* PL78_00700: paratose synthase [K12453; EC 1.1.1.342]
* PL78_00705: CDP-paratose 2-epimerase [K12454; EC 5.1.3.10]

Compounds on the reference map, across all species:
UDP-glucose; D-Glucose; UDP-N-acetyl-alpha-D-glucosamine; UDP-alpha-D-galactose; D-Fructose 6-phosphate; D-Fructose; GDP-mannose; D-Glucose 1-phosphate; CMP-N-acetylneuraminate; N-Acetyl-D-glucosamine; D-Mannose; UDP-glucuronate; D-Xylose; UDP-D-xylose; D-Glucuronate; UDP-N-acetyl-D-galactosamine; D-Arabinose; L-Arabinose; alpha-D-Glucose; N-Acetylneuraminate; D-Mannose 6-phosphate; GDP-L-fucose; D-Glucosamine; D-Galacturonate; D-Glucosamine 6-phosphate; N-Acetyl-D-glucosamine 6-phosphate; GDP-glucose; alpha-D-Galactose 1-phosphate; Chitin; ADP-glucose; CDP-glucose; UDP-D-galacturonate; D-Mannose 1-phosphate; N-Acetyl-D-mannosamine; alpha-D-Glucose 6-phosphate; Pectin; Chitosan; UDP-L-arabinose; GDP-D-mannuronate; alpha-D-Galactose; Ferricytochrome b5; Ferrocytochrome b5; L-Fucose; UDP-N-acetylmuramate; N-Acetyl-D-galactosamine; UDP-N-acetyl-D-mannosamine; CDP-4-dehydro-6-deoxy-D-glucose; GDP-4-dehydro-6-deoxy-D-mannose; UDP-apiose; Chitobiose; CDP-abequose; UDP-L-rhamnose; GDP-L-galactose; 1,4-beta-D-Xylan; Arabinan; N-Acetylmuramate; GDP-6-deoxy-D-talose; L-Fucose 1-phosphate; GDP-6-deoxy-D-mannose; N-Glycoloyl-neuraminate; CDP-3,6-dideoxy-D-glucose; CDP-3,6-dideoxy-D-mannose; CMP-N-glycoloylneuraminate; UDP-alpha-D-galactofuranose; beta-L-Arabinose 1-phosphate; 1-Phospho-alpha-D-galacturonate; UDP-4-dehydro-6-deoxy-D-glucose; N-Acetyl-D-mannosamine 6-phosphate; CDP-4-dehydro-3,6-dideoxy-D-glucose; N-Acetyl-alpha-D-glucosamine 1-phosphate; UDP-N-acetyl-2-amino-2-deoxy-D-glucuronate; UDP-2-acetamido-4-dehydro-2,6-dideoxyglucose; UDP-2-acetamido-4-amino-2,4,6-trideoxy-alpha-D-glucose; UDP-N-acetyl-3-(1-carboxyvinyl)-D-glucosamine; D-Glucuronate 1-phosphate; D-Glucosaminide; alpha-D-Glucosamine 1-phosphate; UDP-N-acetyl-D-mannosaminouronate; N-Acetylneuraminate 9-phosphate; D-Galactosamine 6-phosphate; UDP-6-sulfoquinovose; UDP-N-acetyl-D-galactosaminuronic acid; GDP-L-gulose; UDP-L-Ara4N; UDP-L-Ara4FN; UDP-L-Ara4O; Undecaprenyl phosphate alpha-L-Ara4FN; Undecaprenyl phosphate alpha-L-Ara4N; alpha-D-Arabinopyranose 1-phosphate; N-Acetylmuramic acid 6-phosphate; GDP-D-arabinopyranose; CDP-4-dehydro-3,6-dideoxy-D-glucose epimer; CDP-ascarylose; UDP-4-keto-rhamnose; N-Acetyl-alpha-D-galactosamine 1-phosphate; UDP-L-arabinofuranose; UDP-2,3-diacetamido-2,3-dideoxy-alpha-D-glucuronate; UDP-2,3-diacetamido-2,3-dideoxy-alpha-D-mannuronate; 1,6-Anhydro-N-acetyl-beta-muramate; UDP-2-acetamido-2,6-dideoxy-beta-L-arabino-hexos-4-ulose; UDP-4-amino-4,6-dideoxy-N-acetyl-beta-L-altrosamine; UDP-2,4-bis(acetamido)-2,4,6-trideoxy-beta-L-altropyranose; 2,4-Bis(acetamido)-2,4,6-trideoxy-beta-L-altropyranose; Pseudaminic acid; CMP-pseudaminic acid; UDP-N,N'-diacetylbacillosamine; UDP-2-acetamido-3-amino-2,3-dideoxy-alpha-D-glucuronate; UDP-2-acetamido-2-deoxy-alpha-D-ribo-hex-3-uluronate; N,N'-Diacetyllegionaminate; CMP-N,N'-diacetyllegionaminate; 2,4-Diacetamido-2,4,6-trideoxy-D-mannopyranose; GDP-4-amino-4,6-dideoxy-alpha-D-mannose; GDP-4-acetamido-4,6-dideoxy-alpha-D-mannose; 3-Deoxy-D-glycero-D-galacto-non-2-ulopyranosonate; N-Acetylmuramic acid alpha-1-phosphate; 3-Deoxy-D-glycero-D-galacto-non-2-ulopyranosonate 9-phosphate; CMP-3-deoxy-D-glycero-D-galacto-non-2-ulopyranosonate; alpha-D-Galactosamine 1-phosphate; UDP-N-acetyl-alpha-D-xylosamine

Modules complete in this genome:
* UDP-Glc biosynthesis, Glc => UDP-Glc (M00549)
* UDP-Gal biosynthesis, Gal => UDP-Gal (M00554)
* UDP-GlcNAc biosynthesis, prokaryotes, Fru-6P => UDP-GlcNAc (M00909)
* UDP-MurNAc biosynthesis, Fru-6P => UDP-MurNAc (M00995)
* GDP-Man biosynthesis, Fru-6P => GDP-Man (M01000)

Related pathways:
* Glycolysis / Gluconeogenesis; Pentose and glucuronate interconversions; Fructose and mannose metabolism; Galactose metabolism; Ascorbate and aldarate metabolism; Starch and sucrose metabolism; Polyketide sugar unit biosynthesis; Acarbose and validamycin biosynthesis; Lipopolysaccharide biosynthesis; Peptidoglycan biosynthesis
